AGORA2 Lachnospiraceae nov ERR1022274: Glycine, serine, alanine, and threonine metabolism
Organism: Lachnospiraceae nov ERR1022274
15 reactions and 15 genes.
Reactions are grouped by the subsystem they have in other AGORA2 strains.

1. aspartate kinase, irreversible (ASPKi)
   L-aspartate + ATP → 4-Phospho-L-aspartate + ADP  (cytoplasm)
   Genes: ERR1022274.contigs.RAST.CDS.2969

2. aspartate-semialdehyde dehydrogenase (ASAD), EC 1.2.1.11
   L-Aspartate 4-semialdehyde + Nicotinamide adenine dinucleotide phosphate + hydrogenphosphate ⇌ 4-Phospho-L-aspartate + proton + Nicotinamide adenine dinucleotide phosphate - reduced  (cytoplasm)
   Genes: ERR1022274.contigs.RAST.CDS.1225

3. homoserine dehydrogenase (NADH) (HSDx), EC 1.1.1.3
   L-homoserine + Nicotinamide adenine dinucleotide ⇌ L-Aspartate 4-semialdehyde + proton + Nicotinamide adenine dinucleotide - reduced  (cytoplasm)
   Genes: ERR1022274.contigs.RAST.CDS.3153

4. homoserine dehydrogenase (NADPH) (HSDy), EC 1.1.1.3
   L-homoserine + Nicotinamide adenine dinucleotide phosphate ⇌ L-Aspartate 4-semialdehyde + proton + Nicotinamide adenine dinucleotide phosphate - reduced  (cytoplasm)
   Genes: ERR1022274.contigs.RAST.CDS.3153

5. homoserine kinase (HSK), EC 2.7.1.39
   ATP + L-homoserine → ADP + proton + O-phosphonato-L-homoserine(2-)  (cytoplasm)
   Genes: ERR1022274.contigs.RAST.CDS.1141

6. Threonine Synthase (THRS), EC 4.2.3.1
   Water + O-phosphonato-L-homoserine(2-) → hydrogenphosphate + L-threonine  (cytoplasm)
   Genes: ERR1022274.contigs.RAST.CDS.45

7. Threonine aldolase (THRAi)
   L-threonine → Acetaldehyde + Glycine  (cytoplasm)
   Genes: ERR1022274.contigs.RAST.CDS.863

8. L-threonine dehydrogenase (THRD), EC 1.1.1.103
   Nicotinamide adenine dinucleotide + L-threonine → L-2-amino-3-oxobutanoic acid + proton + Nicotinamide adenine dinucleotide - reduced  (cytoplasm)
   Genes: ERR1022274.contigs.RAST.CDS.2676

9. L-Threonine Deaminase (THRD_L), EC 4.3.1.19
   L-threonine → 2-Oxobutanoate + Ammonium  (cytoplasm)
   Genes: ERR1022274.contigs.RAST.CDS.2925

10. 3-Phospho-D-glycerateNAD+ 2-oxidoreductase (PGCDr), EC 1.1.1.95
   3-Phospho-D-glycerate + Nicotinamide adenine dinucleotide ⇌ 3-phosphonatooxypyruvate(3-) + proton + Nicotinamide adenine dinucleotide - reduced  (cytoplasm)
   Genes: ERR1022274.contigs.RAST.CDS.3128 or ERR1022274.contigs.RAST.CDS.2295

11. Phosphoserine Transaminase (PSERT), EC 2.6.1.52
   3-phosphonatooxypyruvate(3-) + L-glutamate → 2-Oxoglutarate + O-Phospho-L-serine  (cytoplasm)
   Genes: ERR1022274.contigs.RAST.CDS.3129

12. Phosphoserine Phosphatase (L-Serine) (PSP_L), EC 3.1.3.3
   Water + O-Phospho-L-serine → hydrogenphosphate + L-serine  (cytoplasm)
   Genes: ERR1022274.contigs.RAST.CDS.1141

13. glycine hydroxymethyltransferase (GHMT2)
   L-serine + 5,6,7,8-Tetrahydrofolate → Glycine + Water + 5,10-Methylenetetrahydrofolate  (cytoplasm)
   Genes: ERR1022274.contigs.RAST.CDS.749

14. serine-pyruvate aminotransferase (SPTc), EC 2.6.1.51
   Pyruvate + L-serine ⇌ L-alanine + 3-hydroxypyruvate  (cytoplasm)
   Genes: ERR1022274.contigs.RAST.CDS.1569 and ERR1022274.contigs.RAST.CDS.1569

15. sarcosine oxidase (SARCOX), EC 1.5.3.1
   Water + O2 + Sarcosine → formaldehyde + Glycine + Hydrogen peroxide  (cytoplasm)
   Genes: (ERR1022274.contigs.RAST.CDS.2236 or ERR1022274.contigs.RAST.CDS.2237) and unknown gene